# CLTB
Organism: Homo sapiens

Predicted complexes listed under this subunit:
AP2A1, CLTB [hu.MAP2]
HIP1, HIP1R, CLTA, CLTB [CFinder, Compleat]
PIK3C2A, GAK, CLTB, CLTCL1, PICALM, CLINT1, SMAP2, STON2, STAMBPL1, BMP2K, GTSE1 [hu.MAP2]
AP2A2, AP2A1, CLTB, EPS15, AP2S1, AP2B1, MAP1A, DAB2, PICALM, CLINT1, STON2, AP2M1, BMP2K, GTSE1, MYO6 [hu.MAP2]